Organism: Beta vulgaris
Source: MapMan bin assignment (PLAZA 5.0)

Genes assigned to this bin (4):
EL10Ac5g12952, EL10Ac6g14107, EL10Ac1g01940, EL10Ac9g21243

MapMan bin: External stimuli response > symbiont > symbiosis signalling pathway > transcription factor (NIN)
Identifier: 26.10.1.8
Parent bin: External stimuli response > symbiont > symbiosis signalling pathway
